Pathway: Butanoate metabolism - Pseudomonas fulva
KEGG pathway pfv00650
Organism: Pseudomonas fulva (Prokaryotes > Bacteria > other Gammaproteobacteria > Pseudomonas)
Derived from the reference map by orthology, which does not show that the pathway is active here.
Class: Metabolism > Carbohydrate metabolism

## GABA (gamma-Aminobutyrate) shunt (module M00027, partly present)
Step 1: L-Glutamate => 4-Aminobutanoate. Reaction R00261. No gene is listed for this step.
Step 2: 4-Aminobutanoate <=> Succinate semialdehyde. 4-Aminobutanoate + 2-Oxoglutarate <=> Succinate semialdehyde + L-Glutamate (R01648, EC 2.6.1.19). Catalysed by 4-aminobutyrate aminotransferase / (S)-3-amino-2-methylpropionate transaminase / 5-aminovalerate transaminase: Psefu_1098; 5-aminovalerate/4-aminobutyrate aminotransferase: Psefu_0220.
Step 3: Succinate semialdehyde => Succinate. Succinate semialdehyde + NAD+ + H2O <=> Succinate + NADH + H+ (R00713, EC 1.2.1.16). Catalysed by succinate-semialdehyde dehydrogenase / glutarate-semialdehyde dehydrogenase: Psefu_0095, Psefu_1095, Psefu_1099, Psefu_3752, Psefu_0219. Alternatively: Succinate semialdehyde + NADP+ + H2O <=> Succinate + NADPH + H+ (R00714, EC 1.2.1.16, 1.2.1.79). Catalysed by succinate-semialdehyde dehydrogenase / glutarate-semialdehyde dehydrogenase: Psefu_0095, Psefu_1095, Psefu_1099, Psefu_3752, Psefu_0219.

## Ketone body biosynthesis, acetyl-CoA => acetoacetate/3-hydroxybutyrate/acetone (module M00088, partly present)
Step 1: Acetyl-CoA <=> Acetoacetyl-CoA. 2 Acetyl-CoA <=> CoA + Acetoacetyl-CoA (R00238, EC 2.3.1.9). Catalysed by acetyl-CoA C-acetyltransferase: Psefu_0532, Psefu_3385, Psefu_1720, Psefu_4042.
Step 2: Acetoacetyl-CoA + Acetyl-CoA => (S)-3-Hydroxy-3-methylglutaryl-CoA. Reaction R01978. No gene is listed for this step.
Step 3: (S)-3-Hydroxy-3-methylglutaryl-CoA => Acetoacetate + Acetyl-CoA. (S)-3-Hydroxy-3-methylglutaryl-CoA <=> Acetyl-CoA + Acetoacetate (R01360, EC 4.1.3.4). Catalysed by hydroxymethylglutaryl-CoA lyase: Psefu_1716, Psefu_2649.
Step 4: Acetoacetate <=> (R)-3-Hydroxybutanoate. (R)-3-Hydroxybutanoate + NAD+ <=> Acetoacetate + NADH + H+ (R01361, EC 1.1.1.30). Catalysed by 3-hydroxybutyrate dehydrogenase: Psefu_2449.
Step 5: From the product of step 3: Acetoacetate => Acetone. Reaction R01366. No gene is listed for this step.

## Further reactions
  Acetoacetate => Acetoacetyl-CoA. ATP + Acetoacetate + CoA <=> AMP + Diphosphate + Acetoacetyl-CoA (R01357, EC 6.2.1.16). Catalysed by acetoacetyl-CoA synthetase: Psefu_2450.
  Succinate <=> Fumarate. Quinone + Succinate <=> Hydroquinone + Fumarate (R02164, EC 1.3.5.1). Catalysed by succinate dehydrogenase flavoprotein subunit: Psefu_2495; succinate dehydrogenase iron-sulfur subunit: Psefu_2494; succinate dehydrogenase cytochrome b subunit: Psefu_2497; succinate dehydrogenase membrane anchor subunit: Psefu_2496.
  Pyruvate => (S)-2-Acetolactate. (S)-2-Acetolactate + CO2 <=> 2 Pyruvate (R00226, EC 2.2.1.6). Catalysed by acetolactate synthase I/II/III large subunit: Psefu_0861; acetolactate synthase I/III small subunit: Psefu_0862.
  Crotonoyl-CoA => Butanoyl-CoA. Butanoyl-CoA + NAD+ <=> Crotonoyl-CoA + NADH + H+ (R01171, EC 1.3.1.44). Catalysed by enoyl-[acyl-carrier protein] reductase / trans-2-enoyl-CoA reductase (NAD+): Psefu_1652.
  Crotonoyl-CoA <=> (S)-3-Hydroxybutanoyl-CoA. (S)-3-Hydroxybutanoyl-CoA <=> Crotonoyl-CoA + H2O (R03026, EC 4.2.1.17). Catalysed by 3-hydroxyacyl-CoA dehydrogenase / enoyl-CoA hydratase / 3-hydroxybutyryl-CoA epimerase / enoyl-CoA isomerase: Psefu_2918.
  (S)-3-Hydroxybutanoyl-CoA <=> Acetoacetyl-CoA. (S)-3-Hydroxybutanoyl-CoA + NAD+ <=> Acetoacetyl-CoA + NADH + H+ (R01975, EC 1.1.1.35). Catalysed by 3-hydroxyacyl-CoA dehydrogenase / enoyl-CoA hydratase / 3-hydroxybutyryl-CoA epimerase / enoyl-CoA isomerase: Psefu_2918; 3-hydroxyacyl-CoA dehydrogenase: Psefu_1300.
  (S)-3-Hydroxybutanoyl-CoA <=> (R)-3-Hydroxybutanoyl-CoA (R03276, EC 5.1.2.3). Catalysed by 3-hydroxyacyl-CoA dehydrogenase / enoyl-CoA hydratase / 3-hydroxybutyryl-CoA epimerase / enoyl-CoA isomerase: Psefu_2918.
  (R)-3-Hydroxybutanoyl-CoA <=> Crotonoyl-CoA. (R)-3-Hydroxybutanoyl-CoA <=> Crotonoyl-CoA + H2O (R03027, EC 4.2.1.55). Catalysed by 3-hydroxybutyryl-CoA dehydratase: Psefu_1569.
  (R)-3-Hydroxybutanoyl-CoA <=> Poly-beta-hydroxybutyrate. n (R)-3-Hydroxybutanoyl-CoA <=> Poly-beta-hydroxybutyrate + n CoA (R04254, EC 2.3.1.304). Catalysed by poly[(R)-3-hydroxyalkanoate] polymerase subunit PhaC: Psefu_0410.
  2-Hydroxyglutarate <=> 2-Hydroxyglutaryl-CoA. Acetyl-CoA + 2-Hydroxyglutarate <=> Acetate + 2-Hydroxyglutaryl-CoA (R04000, EC 2.8.3.12). Catalysed by glutaconate CoA-transferase, subunit A: Psefu_2035; glutaconate CoA-transferase, subunit B: Psefu_2036.
